# Tmem68
Organism: Mus musculus (translated from human by orthology)
Evidence: text mining, prediction, high-throughput screens or automatic expansion of pathway diagrams; not curated as such by hand
Identifier: Q9D850
Protein name: DGAT1/2-independent enzyme synthesizing storage lipids

Text-mined or predicted regulation:
- Transcription factors without a cited paper, each regulates transcription of Tmem68: Mitf, Prdm14, Stat1, Tfap2c [PAZAR, DoRothEA confidence D]; Tp53 [HOCOMOCO, PAZAR, DoRothEA confidence C]